Organism: Prasinoderma coloniale
Source: MapMan bin assignment (PLAZA 5.0)

Genes assigned to this bin (1):
- PRCOL_00001535

MapMan bin: Phytohormone action > abscisic acid > perception and signalling > perception modulator (ABAR)
Identifier: 11.1.2.6
Parent bin: Phytohormone action > abscisic acid > perception and signalling
